Lateral root development

Organism: Daucus carota
Source: Plant Reactome R-DCA-9030693; GO: lateral root development (GO:0048527)

Inferred computationally, by protein orthology, from the curated rice pathway; names of forms and residue numbers follow that pathway's proteins.

Part of: Root structure development
Sub-pathways:
- Lateral root initiation (followed by: Lateral root emergence)
- Lateral root emergence

Genes (sub-pathways included) (9): LOC108197634, LOC108200255, LOC108204587, LOC108206013, LOC108210653, LOC108212357, LOC108214458, LOC108220212, LOC108223183